Beta-ketoadipate pathway in Acinetobacter bohemicus

Class: Aromatic compound metabolism. Proteins placed by automatic annotation (unreviewed entries).

Sub-pathway: 5-oxo-4,5-dihydro-2-furylacetate from catechol
Step 1 of 3: catechol 1,2-dioxygenase (EC 1.13.11.1). Genes: SAMN05444586_1004127 (A0A1I6QMC9)
  catechol + O2 = cis,cis-muconate + 2 H(+) [RHEA:23852]
Step 3 of 3: muconolactone Delta-isomerase (EC 5.3.3.4). Genes: SAMN05444586_1004126 (A0A1I6QML5)
  (S)-muconolactone = (4,5-dihydro-5-oxofuran-2-yl)-acetate [RHEA:12348]
